Tricarboxylic acid cycle in Corynebacterium frankenforstense DSM 45800

Class: Carbohydrate metabolism. Proteins placed by automatic annotation (unreviewed entries).

Sub-pathway: (S)-malate from fumarate
Step 1 of 1: fumarate hydratase (EC 4.2.1.2). Genes: aspA (CFRA_04070, A0A1L7CRV1)
  (S)-malate = fumarate + H2O [RHEA:12460]

Sub-pathway: oxaloacetate from (S)-malate (quinone route)
Step 1 of 1: malate dehydrogenase (quinone) (EC 1.1.5.4). Genes: mqo (CFRA_07335, A0A1L7CTD7)
  (S)-malate + a quinone = a quinol + oxaloacetate [RHEA:46012]

Sub-pathway: isocitrate from oxaloacetate
Step 1 of 2: citrate synthase (unknown stereospecificity) (EC 2.3.3.16); citrate (Si)-synthase (EC 2.3.3.1). Genes: CFRA_02785 (A0A1L7CRA4), CFRA_03400 (A0A1L7CRN5)
  oxaloacetate + acetyl-CoA + H2O = citrate + CoA + H(+) [RHEA:16845]
Step 2 of 2: aconitate hydratase (EC 4.2.1.3); 2-methylisocitrate dehydratase (EC 4.2.1.99). Genes: acnA (CFRA_05670, A0A1L7CSJ4)
  citrate = D-threo-isocitrate [RHEA:10336]
  (2S,3R)-3-hydroxybutane-1,2,3-tricarboxylate = 2-methyl-cis-aconitate + H2O [RHEA:17941]

Sub-pathway: succinyl-CoA from 2-oxoglutarate (dehydrogenase route)
Step 1 of 1: dihydrolipoyllysine-residue succinyltransferase (EC 2.3.1.61); oxoglutarate dehydrogenase (succinyl-transferring) (EC 1.2.4.2). Genes: kgd (CFRA_04530, A0A1L7CS28)
  N(6)-[(R)-dihydrolipoyl]-L-lysyl-[protein] + succinyl-CoA = N(6)-[(R)-S(8)-succinyldihydrolipoyl]-L-lysyl-[protein] + CoA [RHEA:15213]
  N(6)-[(R)-lipoyl]-L-lysyl-[protein] + 2-oxoglutarate + H(+) = N(6)-[(R)-S(8)-succinyldihydrolipoyl]-L-lysyl-[protein] + CO2 [RHEA:12188]
